L-histidine biosynthesis in Plantimonas leprariae

Class: Amino-acid biosynthesis. Proteins placed by automatic annotation (unreviewed entries).

Sub-pathway: L-histidine from 5-phospho-alpha-D-ribose 1-diphosphate
Step 1 of 9: ATP phosphoribosyltransferase (EC 2.4.2.17). Genes: F6X38_22720 (A0A7V7TUH0)
  1-(5-phospho-beta-D-ribosyl)-ATP + diphosphate = 5-phospho-alpha-D-ribose 1-diphosphate + ATP [RHEA:18473]
Step 2 of 9: phosphoribosyl-ATP diphosphatase (EC 3.6.1.31). Genes: hisE (F6X38_13380, A0A7V7PNI9)
  1-(5-phospho-beta-D-ribosyl)-ATP + H2O = 1-(5-phospho-beta-D-ribosyl)-5'-AMP + diphosphate + H(+) [RHEA:22828]
Step 3 of 9: phosphoribosyl-AMP cyclohydrolase (EC 3.5.4.19); phosphoribosyl-ATP diphosphatase (EC 3.6.1.31). Genes: hisI (F6X38_07185, A0A7V7PQR7)
  1-(5-phospho-beta-D-ribosyl)-5'-AMP + H2O = 1-(5-phospho-beta-D-ribosyl)-5-[(5-phospho-beta-D-ribosylamino)methylideneamino]imidazole-4-carboxamide [RHEA:20049]
  1-(5-phospho-beta-D-ribosyl)-ATP + H2O = 1-(5-phospho-beta-D-ribosyl)-5'-AMP + diphosphate + H(+) [RHEA:22828]
Step 4 of 9: 1-(5-phosphoribosyl)-5-[(5-phosphoribosylamino)methylideneamino]imidazole-4-carboxamide isomerase (EC 5.3.1.16). Genes: hisA (F6X38_22195, A0A7V7PKH6)
  1-(5-phospho-beta-D-ribosyl)-5-[(5-phospho-beta-D-ribosylamino)methylideneamino]imidazole-4-carboxamide = 5-[(5-phospho-1-deoxy-D-ribulos-1-ylimino)methylamino]-1-(5-phospho-beta-D-ribosyl)imidazole-4-carboxamide [RHEA:15469]
Step 5 of 9: imidazole glycerol-phosphate synthase (EC 4.3.2.10). Genes: hisF (F6X38_13385, A0A7V7PNS8)
  5-[(5-phospho-1-deoxy-D-ribulos-1-ylimino)methylamino]-1-(5-phospho-beta-D-ribosyl)imidazole-4-carboxamide + L-glutamine = D-erythro-1-(imidazol-4-yl)glycerol 3-phosphate + 5-amino-1-(5-phospho-beta-D-ribosyl)imidazole-4-carboxamide + L-glutamate + H(+) [RHEA:24793]
Step 5 of 9: imidazole glycerol-phosphate synthase (EC 4.3.2.10); glutaminase (EC 3.5.1.2). Genes: hisH (F6X38_22200, A0A7V7TUD5)
  5-[(5-phospho-1-deoxy-D-ribulos-1-ylimino)methylamino]-1-(5-phospho-beta-D-ribosyl)imidazole-4-carboxamide + L-glutamine = D-erythro-1-(imidazol-4-yl)glycerol 3-phosphate + 5-amino-1-(5-phospho-beta-D-ribosyl)imidazole-4-carboxamide + L-glutamate + H(+) [RHEA:24793]
  L-glutamine + H2O = L-glutamate + NH4(+) [RHEA:15889]
Step 6 of 9: imidazoleglycerol-phosphate dehydratase (EC 4.2.1.19). Genes: hisB (F6X38_22210, A0A7V7TUJ0)
  D-erythro-1-(imidazol-4-yl)glycerol 3-phosphate = 3-(imidazol-4-yl)-2-oxopropyl phosphate + H2O [RHEA:11040]
Step 7 of 9: histidinol-phosphate transaminase (EC 2.6.1.9). Genes: hisC (F6X38_19410, A0A7V7TV63)
  L-histidinol phosphate + 2-oxoglutarate = 3-(imidazol-4-yl)-2-oxopropyl phosphate + L-glutamate [RHEA:23744]
Step 8 of 9: histidinol-phosphatase (EC 3.1.3.15). Genes: hisN (F6X38_14945, A0A7V7PMT1)
  L-histidinol phosphate + H2O = L-histidinol + phosphate [RHEA:14465]
Step 9 of 9: histidinol dehydrogenase (EC 1.1.1.23). Genes: hisD (F6X38_09440, A0A7V7TX72)
  L-histidinol + 2 NAD(+) + H2O = L-histidine + 2 NADH + 3 H(+) [RHEA:20641]
